Organism: Streptomyces echinatus. Proteins placed by automatic annotation (unreviewed entries).

Sub-pathway: L-glutamate 5-semialdehyde from L-glutamate
Step 1 of 2: glutamate 5-kinase (EC 2.7.2.11). Genes: proB (FHS34_000450, A0A7W9PNI3)
  L-glutamate + ATP = L-glutamyl 5-phosphate + ADP [RHEA:14877]
Step 2 of 2: glutamate-5-semialdehyde dehydrogenase (EC 1.2.1.41). Genes: proA (FHS34_000452, A0A7W9PPK8)
  L-glutamate 5-semialdehyde + phosphate + NADP(+) = L-glutamyl 5-phosphate + NADPH + H(+) [RHEA:19541]

Sub-pathway: L-proline from L-glutamate 5-semialdehyde
Step 1 of 1: pyrroline-5-carboxylate reductase (EC 1.5.1.2). Genes: proC (FHS34_008383, A0A7W9Q4W2)
  L-proline + NADP(+) = (S)-1-pyrroline-5-carboxylate + NADPH + 2 H(+) [RHEA:14109]
  L-proline + NAD(+) = (S)-1-pyrroline-5-carboxylate + NADH + 2 H(+) [RHEA:14105]

Not placed at a step:
Other members. Genes: FHS34_001573 (A0A7W9PQQ5), FHS34_002882 (A0A7W9PT52)

Pathway: L-proline biosynthesis (amino-acid biosynthesis) in Streptomyces echinatus.
